Pathway: Terpenoid backbone biosynthesis - Gloeothece citriformis
KEGG pathway cyc00900
Organism: Gloeothece citriformis (Prokaryotes > Bacteria > Cyanobacteriota > Gloeothece)
Genes are placed on KEGG's reference pathway by orthology. The organism may not use every step.
Class: Metabolism > Metabolism of terpenoids and polyketides

Terpenoids, also known as isoprenoids, are a large class of natural products consisting of isoprene (C5) units. There are two biosynthetic pathways, the mevalonate pathway and the non-mevalonate pathway or the MEP/DOXP pathway, for the terpenoid building blocks: isopentenyl diphosphate (IPP) and dimethylallyl diphosphate (DMAPP). The action of prenyltransferases then generates higher-order building blocks: geranyl diphosphate (GPP), farsenyl diphosphate (FPP), and geranylgeranyl diphosphate (GGPP), which are the precursors of monoterpenoids (C10), sesquiterpenoids (C15), and diterpenoids (C20), respectively. Condensation of these building blocks gives rise to the precursors of sterols (C30) and carotenoids (C40). The MEP/DOXP pathway is absent in higher animals and fungi, but in green plants the MEP/DOXP and mevalonate pathways co-exist in separate cellular compartments. The MEP/DOXP pathway, operating in the plastids, is responsible for the formation of essential oil monoterpenes and linalyl acetate, some sesquiterpenes, diterpenes, and carotenoids and phytol. The mevalonate pathway, operating in the cytosol, gives rise to triterpenes, sterols, and most sesquiterpenes.

## C5 isoprenoid biosynthesis, non-mevalonate pathway (module M00096, complete in this genome)
(1) D-Glyceraldehyde 3-phosphate + Pyruvate <=> 1-Deoxy-D-xylulose 5-phosphate. Pyruvate + D-Glyceraldehyde 3-phosphate <=> 1-Deoxy-D-xylulose 5-phosphate + CO2 (R05636, EC 2.2.1.7). Catalysed by 1-deoxy-D-xylulose-5-phosphate synthase: PCC7424_4569.
(2) 1-Deoxy-D-xylulose 5-phosphate => 2-C-Methyl-D-erythritol 4-phosphate. 2-C-Methyl-D-erythritol 4-phosphate + NADP+ <=> 1-Deoxy-D-xylulose 5-phosphate + NADPH + H+ (R05688, EC 1.1.1.267). Catalysed by 1-deoxy-D-xylulose-5-phosphate reductoisomerase: PCC7424_0289.
(3) 2-C-Methyl-D-erythritol 4-phosphate => 4-(Cytidine 5'-diphospho)-2-C-methyl-D-erythritol. 2-C-Methyl-D-erythritol 4-phosphate + CTP <=> 4-(Cytidine 5'-diphospho)-2-C-methyl-D-erythritol + Diphosphate (R05633, EC 2.7.7.60). Catalysed by 2-C-methyl-D-erythritol 4-phosphate cytidylyltransferase: PCC7424_3633.
(4) 4-(Cytidine 5'-diphospho)-2-C-methyl-D-erythritol => 2-Phospho-4-(cytidine 5'-diphospho)-2-C-methyl-D-erythritol. 4-(Cytidine 5'-diphospho)-2-C-methyl-D-erythritol + ATP <=> 2-Phospho-4-(cytidine 5'-diphospho)-2-C-methyl-D-erythritol + ADP (R05634, EC 2.7.1.148). Catalysed by 4-diphosphocytidyl-2-C-methyl-D-erythritol kinase: PCC7424_4466.
(5) 2-Phospho-4-(cytidine 5'-diphospho)-2-C-methyl-D-erythritol => 2-C-Methyl-D-erythritol 2,4-cyclodiphosphate. 2-Phospho-4-(cytidine 5'-diphospho)-2-C-methyl-D-erythritol <=> 2-C-Methyl-D-erythritol 2,4-cyclodiphosphate + CMP (R05637, EC 4.6.1.12). Catalysed by 2-C-methyl-D-erythritol 2,4-cyclodiphosphate synthase: PCC7424_2760.
(6) 2-C-Methyl-D-erythritol 2,4-cyclodiphosphate => 1-Hydroxy-2-methyl-2-butenyl 4-diphosphate. 2-C-Methyl-D-erythritol 2,4-cyclodiphosphate + 2 Reduced ferredoxin <=> 1-Hydroxy-2-methyl-2-butenyl 4-diphosphate + H2O + 2 Oxidized ferredoxin (R08689, EC 1.17.7.1). Catalysed by (E)-4-hydroxy-3-methylbut-2-enyl-diphosphate synthase: PCC7424_5324. Alternatively: 1-Hydroxy-2-methyl-2-butenyl 4-diphosphate + H2O + Oxidized flavodoxin <=> 2-C-Methyl-D-erythritol 2,4-cyclodiphosphate + Reduced flavodoxin (R10859, EC 1.17.7.3). Catalysed by (E)-4-hydroxy-3-methylbut-2-enyl-diphosphate synthase: PCC7424_5324.
(7) 1-Hydroxy-2-methyl-2-butenyl 4-diphosphate => Isopentenyl diphosphate. 1-Hydroxy-2-methyl-2-butenyl 4-diphosphate + 2 Reduced ferredoxin + 2 H+ <=> Isopentenyl diphosphate + 2 Oxidized ferredoxin + H2O (R05884, EC 1.17.7.4). Catalysed by 4-hydroxy-3-methylbut-2-en-1-yl diphosphate reductase: PCC7424_4926.
(8) Isopentenyl diphosphate <=> Dimethylallyl diphosphate (R01123, EC 5.3.3.2). Catalysed by isopentenyl-diphosphate Delta-isomerase: PCC7424_4607.

## C10-C20 isoprenoid biosynthesis, bacteria (module M00364, complete in this genome)
(1) Dimethylallyl diphosphate + Isopentenyl diphosphate => Geranyl diphosphate. Dimethylallyl diphosphate + Isopentenyl diphosphate <=> Diphosphate + Geranyl diphosphate (R01658, EC 2.5.1.1). Catalysed by geranylgeranyl diphosphate synthase, type II: PCC7424_0608.
(2) Geranyl diphosphate + Isopentenyl diphosphate => trans,trans-Farnesyl diphosphate. Geranyl diphosphate + Isopentenyl diphosphate <=> Diphosphate + trans,trans-Farnesyl diphosphate (R02003, EC 2.5.1.10). Catalysed by geranylgeranyl diphosphate synthase, type II: PCC7424_0608.
(3) trans,trans-Farnesyl diphosphate + Isopentenyl diphosphate => Geranylgeranyl diphosphate. trans,trans-Farnesyl diphosphate + Isopentenyl diphosphate <=> Diphosphate + Geranylgeranyl diphosphate (R02061, EC 2.5.1.29). Catalysed by geranylgeranyl diphosphate synthase, type II: PCC7424_0608.

## Further reactions
- Acetyl-CoA <=> Acetoacetyl-CoA. 2 Acetyl-CoA <=> CoA + Acetoacetyl-CoA (R00238, EC 2.3.1.9). Catalysed by acetyl-CoA C-acetyltransferase: PCC7424_0494.
- trans-Anhydromevalonate 5-phosphate => Isopentenyl phosphate. trans-Anhydromevalonate 5-phosphate <=> Isopentenyl phosphate + CO2 (R12895, EC 4.1.1.126). Catalysed by flavin prenyltransferase: PCC7424_2039.
- 1-Hydroxy-2-methyl-2-butenyl 4-diphosphate => Dimethylallyl diphosphate. Dimethylallyl diphosphate + 2 Oxidized ferredoxin + H2O <=> 1-Hydroxy-2-methyl-2-butenyl 4-diphosphate + 2 Reduced ferredoxin + 2 H+ (R08210, EC 1.17.7.4). Catalysed by 4-hydroxy-3-methylbut-2-en-1-yl diphosphate reductase: PCC7424_4926.
- Geranyl diphosphate => all-trans-Nonaprenyl diphosphate. Geranyl diphosphate + 7 Isopentenyl diphosphate <=> all-trans-Nonaprenyl diphosphate + 7 Diphosphate (R09250, EC 2.5.1.84). Catalysed by all-trans-nonaprenyl-diphosphate synthase: PCC7424_1227.
- trans,trans-Farnesyl diphosphate => di-trans,poly-cis-Undecaprenyl diphosphate. trans,trans-Farnesyl diphosphate + 8 Isopentenyl diphosphate <=> di-trans,poly-cis-Undecaprenyl diphosphate + 8 Diphosphate (R06447, EC 2.5.1.31). Catalysed by undecaprenyl diphosphate synthase: PCC7424_0844.
- Geranylgeranyl diphosphate => Phytyl diphosphate. Geranylgeranyl diphosphate + 3 H+ + 3 NADPH <=> Phytyl diphosphate + 3 NADP+ (R02063, EC 1.3.1.83). Catalysed by geranylgeranyl diphosphate/geranylgeranyl-bacteriochlorophyllide a reductase: PCC7424_4276.
- Geranylgeranyl diphosphate => all-trans-Nonaprenyl diphosphate. Geranylgeranyl diphosphate + 5 Isopentenyl diphosphate <=> all-trans-Nonaprenyl diphosphate + 5 Diphosphate (R09251, EC 2.5.1.85). Catalysed by all-trans-nonaprenyl-diphosphate synthase: PCC7424_1227.

## Modules complete in this genome
- C10-C20 isoprenoid biosynthesis, bacteria (M00364)
- C5 isoprenoid biosynthesis, non-mevalonate pathway (M00096)
